EMBL GEMs Bartonella alsatica IBS 382: Nucleotide Salvage Pathway
Organism: Bartonella alsatica IBS 382
43 reactions and 22 genes.
The model file names no subsystems; reactions are grouped by the subsystem or pathway that their identifiers have in BiGG, VMH, KEGG or MetaCyc, so a group may be only a fragment of its pathway.

reaction | equation | compartment | EC | gene rule | PMID
Adenylate kinase | AMP + ATP <-> 2 ADP | cytosol | 2.7.4.3 | WP_005865093.1 | -
Adentylate kinase (GTP) | AMP + GTP <-> ADP + GDP | cytosol | 2.7.4.4 | WP_005865093.1 | -
Adenosine kinase | Adenosine + ATP -> ADP + AMP + H+ | cytosol | 2.7.1.74 | WP_005865093.1 | -
ADPribose diphosphatase | ADPribose + H2O -> AMP + 2 H+ + Alpha-D-Ribose 5-phosphate | cytosol | 3.6.1.13 | WP_005866169.1 | -
ATP amine hydrolysis (spontaneous) | ATP + H+ + H2O -> ITP + Ammonium | cytosol | 3.5.4.18 | none (spontaneous) | -
Nucleoside triphosphate pyrophosphorylase (itp) | H2O + ITP -> H+ + IMP + Diphosphate | cytosol | 3.6.1.8 | WP_005866445.1 | -
Cytosine deaminase | Cytosine + H+ + H2O -> Ammonium + Uracil | cytosol | 3.5.4.1 | WP_005866063.1 | -
Uracil phosphoribosyltransferase | 5-Phospho-alpha-D-ribose 1-diphosphate + Uracil -> Diphosphate + UMP | cytosol | 2.4.2.9 | - | -
UMP kinase | ATP + UMP <-> ADP + UDP | cytosol | 2.7.4.4 | WP_005865381.1 or WP_005866361.1 | -
Cytidylate kinase (CMP) | ATP + CMP <-> ADP + CDP | cytosol | 2.7.4.25 | WP_005866361.1 | -
Nucleoside-diphosphate kinase (ATP:CDP) | ATP + CDP <-> ADP + CTP | cytosol | 2.7.4.6 | WP_005865093.1 or WP_005865627.1 | -
Ribonucleoside-diphosphate reductase (CDP) | CDP + Reduced thioredoxin -> DCDP + H2O + Oxidized thioredoxin | cytosol | 1.17.4.1 | WP_005866480.1 or (WP_005866184.1 and WP_005866186.1) | -
Cytidylate kinase (dCMP) | ATP + DCMP <-> ADP + DCDP | cytosol | 2.7.4.25 | WP_005866361.1 | -
Nucleoside-diphosphate kinase (ATP:dCDP) | ATP + DCDP <-> ADP + DCTP | cytosol | 2.7.4.6 | WP_005865093.1 or WP_005865627.1 | -
DCTP deaminase | DCTP + H+ + H2O -> DUTP + Ammonium | cytosol | 3.5.4.13 | WP_005866053.1 | -
Nucleoside-diphosphate kinase (ATP:dUDP) | ATP + DUDP <-> ADP + DUTP | cytosol | 2.7.4.6 | WP_005865093.1 or WP_005865627.1 | -
Ribonucleoside-diphosphate reductase (CDP) (glutaredoxin) | CDP + Glutaredoxin (reduced) -> DCDP + Glutaredoxin (oxidized) + H2O | cytosol | - | (WP_005865190.1 and WP_005866184.1 and WP_005866186.1) or (WP_005865929.1 and WP_005866184.1 and WP_005866186.1) | -
Deoxyadenylate kinase | ATP + DAMP <-> ADP + DADP | cytosol | 2.7.4.3 | WP_005864787.1 or WP_005865093.1 | -
Nucleoside-diphosphate kinase (ATP:dADP) | ATP + DADP <-> ADP + DATP | cytosol | 2.7.4.6 | WP_005865093.1 or WP_005865627.1 | -
Diguanylate cyclase | 2 GTP -> 2 Diphosphate + Cyclic diguanosine monophosphate | cytosol | - | WP_005865566.1 or WP_005865841.1 or WP_005866429.1 | -
GTP amine hydrolysis (spontaneous) | GTP + H+ + H2O -> Ammonium + XTP | cytosol | - | none (spontaneous) | -
Nucleoside triphosphate pyrophosphorylase (xtp) | H2O + XTP -> H+ + Diphosphate + Xanthosine 5'-phosphate | cytosol | 3.6.1.66 | WP_005866445.1 | -
Linear diguanylate phosphodiesterase | H2O + 5-Phosphoguanylyl(3->5)guanosine -> 2 GMP + H+ | cytosol | - | - | -
Guanylate kinase (GMP:ATP) | ATP + GMP <-> ADP + GDP | cytosol | 2.7.4.8 | WP_005865652.1 | -
Nucleoside-diphosphate kinase (ATP:GDP) | ATP + GDP <-> ADP + GTP | cytosol | 2.7.4.6 | WP_005865093.1 or WP_005865627.1 | -
Nucleoside-diphosphate kinase (ATP:UDP) | ATP + UDP <-> ADP + UTP | cytosol | 2.7.4.6 | WP_005865093.1 or WP_005865627.1 | -
Nicotinate-nucleotide adenylyltransferase | ATP + H+ + Nicotinate D-ribonucleotide <-> Deamino-NAD+ + Diphosphate | cytosol | 2.7.7.18 | WP_005866249.1 | -
Nucleoside triphosphate pyrophosphorylase (gtp) | GTP + H2O -> GMP + H+ + Diphosphate | cytosol | 3.6.1.8 | WP_005866169.1 | -
Purine-nucleoside phosphorylase (Adenosine) | Adenosine + Phosphate <-> Adenine + Alpha-D-Ribose 1-phosphate | cytosol | 2.4.2.1 | - | -
Ribonucleoside-diphosphate reductase (ADP) | ADP + Reduced thioredoxin -> DADP + H2O + Oxidized thioredoxin | cytosol | 1.17.4.1 | WP_005866480.1 | -
Ribonucleoside-diphosphate reductase (ADP) (glutaredoxin) | ADP + Glutaredoxin (reduced) -> DADP + Glutaredoxin (oxidized) + H2O | cytosol | - | (WP_005865190.1 and WP_005866184.1 and WP_005866186.1) or (WP_005865929.1 and WP_005866184.1 and WP_005866186.1) | -
Ribonucleoside-diphosphate reductase (GDP) | GDP + Reduced thioredoxin -> DGDP + H2O + Oxidized thioredoxin | cytosol | 1.17.4.1 | WP_005866480.1 or (WP_005866184.1 and WP_005866186.1) | -
Deoxyguanylate kinase (dGMP:ATP) | ATP + DGMP <-> ADP + DGDP | cytosol | 2.7.4.8 | WP_005865652.1 | -
Nucleoside-diphosphate kinase (ATP:dGDP) | ATP + DGDP <-> ADP + DGTP | cytosol | 2.7.4.6 | WP_005865093.1 or WP_005865627.1 | -
Nucleoside triphosphate pyrophosphorylase (dgtp) | DGTP + H2O -> DGMP + H+ + Diphosphate | cytosol | 3.6.1.19 | WP_005866169.1 | -
Nucleoside triphosphate tripolyhydrolase | DGTP + H2O -> Deoxyguanosine + Inorganic triphosphate | cytosol | 3.1.5.1 | WP_040296375.1 | -
Ribonucleoside-diphosphate reductase (GDP) (glutaredoxin) | GDP + Glutaredoxin (reduced) -> DGDP + Glutaredoxin (oxidized) + H2O | cytosol | - | (WP_005865190.1 and WP_005866184.1 and WP_005866186.1) or (WP_005865929.1 and WP_005866184.1 and WP_005866186.1) | -
Ribonucleoside-diphosphate reductase (UDP) | Reduced thioredoxin + UDP -> DUDP + H2O + Oxidized thioredoxin | cytosol | 1.17.4.1 | WP_005866480.1 | -
Uridylate kinase (dUMP) | ATP + DUMP <-> ADP + DUDP | cytosol | 2.7.4.9 | WP_005865381.1 or WP_005866361.1 | -
Ribonucleoside-diphosphate reductase (UDP) (glutaredoxin) | Glutaredoxin (reduced) + UDP -> DUDP + Glutaredoxin (oxidized) + H2O | cytosol | - | (WP_005865190.1 and WP_005866184.1 and WP_005866186.1) or (WP_005865929.1 and WP_005866184.1 and WP_005866186.1) | -
Thymidylate synthase | DUMP + 5,10-Methylenetetrahydrofolate -> 7,8-Dihydrofolate + DTMP | cytosol | 2.1.1.45 | WP_005864953.1 | -
DTMP kinase | ATP + DTMP <-> ADP + DTDP | cytosol | 2.7.4.9 | WP_005865229.1 | -
Nucleoside-diphosphate kinase (ATP:dTDP) | ATP + DTDP <-> ADP + DTTP | cytosol | 2.7.4.6 | WP_005865093.1 or WP_005865627.1 | -

Genes: WP_005865093.1, WP_005866169.1, WP_005866063.1, WP_005866361.1, WP_005864787.1, WP_005866053.1, WP_005865652.1, WP_005865566.1, WP_005865841.1, WP_005866429.1, WP_005865229.1, WP_005865627.1, WP_005866249.1, WP_005866445.1, WP_040296375.1, WP_005866480.1, WP_005865190.1, WP_005866184.1, WP_005866186.1, WP_005865929.1, WP_005864953.1, WP_005865381.1